# Sulfur relay system - Candidatus Tremblaya phenacola
KEGG pathway tpj04122
Organism: Candidatus Tremblaya phenacola (Prokaryotes > Bacteria > Betaproteobacteria > Tremblayella)
Genes are placed on KEGG's reference pathway by orthology. The organism may not use every step.
Class: Genetic Information Processing > Folding, sorting and degradation

[Genes]
iscS (TPPAVE_066): cysteine desulfurase [K04487; EC 2.8.1.7]
mnmA (TPPAVE_030): tRNA (5-methylaminomethyl-2-thiouridylate)-methyltransferase [K00566; EC 2.8.1.13]
